Organism: Physcomitrium patens
Source: MapMan bin assignment (MapMan store resource 542)

Genes assigned to this bin (2):
- pp3c4_1180v3.1
- pp3c3_30970v3.1

MapMan bin: Secondary metabolism > terpenoids > carotenoid biosynthesis > carotenes > lycopene beta cyclase (LCY-b)
Identifier: 9.1.6.1.6
Parent bin: Secondary metabolism > terpenoids > carotenoid biosynthesis > carotenes
